DTTP biosynthesis in Anas zonorhyncha

Class: Pyrimidine metabolism. Proteins placed by automatic annotation (unreviewed entries).

Member: thymidylate synthase (EC 2.1.1.45). Genes: ENSAZOG00000017465.1 (A0A8B9VPW1)
  dUMP + (6R)-5,10-methylene-5,6,7,8-tetrahydrofolate = 7,8-dihydrofolate + dTMP [RHEA:12104]
